Chromatin organisation > post-translational histone modification > histone lysine methylation > histone methylation reader activities > histone H3K9 methylation reader (AGDP1)
Populus trichocarpa, MapMan bin assignment (PLAZA 5.0)

Identifier: 12.3.3.9.1
Parent bin: Chromatin organisation > post-translational histone modification > histone lysine methylation > histone methylation reader activities

Genes assigned to this bin (2):
- LOC18104007 (protein AGENET DOMAIN (AGD)-CONTAINING P1)
- LOC18098562 (protein AGENET DOMAIN (AGD)-CONTAINING P1)
